One subsystem of Roseitalea-porphyridii (paromita98/RECONSTRUCTION-OF-GENOME-SCALE-METABOLIC-MODEL), a genome-scale metabolic model of Roseitalea porphyridii: 3 reactions and 2 genes.

- ATP + L-Aspartate <-> ADP + 4-Phospho-L-aspartate in the cytosol. ATP:L-aspartate 4-phosphotransferase (EC 2.7.2.4), encoded by NZ_CP036532_1_3218676_3219923. KEGG R00480; MetaNetX MNXR96085.
- Phosphate + NADP + L-Aspartate4-semialdehyde <-> H+ + NADPH + 4-Phospho-L-aspartate in the cytosol. L-Aspartate-4-semialdehyde:NADP+ oxidoreductase (phosphorylating) (EC 1.2.1.11), encoded by NZ_CP036532_1_144510_145508. KEGG R02291; MetaNetX MNXR96039.
- L-Glutamate + L-Aspartate4-semialdehyde <-> 2-Oxoglutarate + L-2,4-Diaminobutyrate in the cytosol. L-2,4-diaminobutyrate:2-oxoglutarate 4-aminotransferase (EC 2.6.1.76), no gene assigned. KEGG R06977; MetaNetX MNXR97074.

Subsystem: norspermidine biosynthesis